# Motor proteins - Penicillium psychrofluorescens
KEGG pathway ppsf04814
Organism: Penicillium psychrofluorescens (Eukaryotes > Fungi > Ascomycetes > Eurotiomycetes)
Genes are placed on KEGG's reference pathway by orthology. The organism may not use every step.
Only part of this genome's gene assignments is listed here.
Class: Cellular Processes > Cell motility

## Genes
PFLUO_LOCUS2376 (300787982): dynactin 1 [K04648]
PFLUO_LOCUS1382 (300786878): tubulin alpha [K07374]
PFLUO_LOCUS650 (300792563): tubulin alpha [K07374]
PFLUO_LOCUS4897 (300790782): tubulin beta [K07375]
PFLUO_LOCUS6352 (300792399): myosin heavy chain 9/10/11/14 [K10352]
act1 (300788079): actin, other eukaryote [K10355]
PFLUO_LOCUS1458 (300786962): myosin I [K10356]
PFLUO_LOCUS8416 (300794692): myosin V [K10357]
PFLUO_LOCUS4125 (300789926): F-actin-capping protein subunit alpha [K10364]
cap2 (300793258): F-actin-capping protein subunit beta [K10365]
PFLUO_LOCUS5453 (300791400): tubulin gamma [K10389]
PFLUO_LOCUS1417 (300786917): kinesin family member 1 [K10392]
PFLUO_LOCUS8539 (300794828): kinesin family member 5 (plus-end-directed kinesin ATPase) [K10396; EC 5.6.1.3]
PFLUO_LOCUS3411 (300789133): kinesin family member 11 [K10398]
PFLUO_LOCUS4412 (300790245): kinesin family member 18A [K10401]
PFLUO_LOCUS2255 (300787848): kinesin family member C1 (minus-end-directed kinesin ATPase) [K10405; EC 5.6.1.4]
PFLUO_LOCUS5173 (300791089): dynein cytoplasmic 1 heavy chain [K10413]
PFLUO_LOCUS2852 (300788511): dynein cytoplasmic 1 intermediate chain [K10415]
PFLUO_LOCUS1778 (300787317): dynactin 4 [K10426]
PFLUO_LOCUS4549 (300790396): dynactin 5 [K10427]
PFLUO_LOCUS1977 (300787538): centromeric protein E [K11498]
PFLUO_LOCUS6562 (300792632): protein HOOK3 [K16536]
PFLUO_LOCUS8789 (300795105): centractin [K16575]
PFLUO_LOCUS2698 (300788339): tropomyosin, fungi type [K17945]
